A KEGG organism pathway
Organism: Oryzias melastigma (Indian medaka) (Eukaryotes > Animals > Fishes > other Teleostei)
Genes are placed on KEGG's reference pathway by orthology. The organism may not use every step.

## Genes
skp1 (112142354): S-phase kinase-associated protein 1 [K03094]
112143884: casein kinase II subunit beta isoform X1 [K03115]
csnk2b (112162629): casein kinase II subunit beta [K03115]
max (112140985): protein max isoform X1 [K04453]
112157417: protein max [K04453]
crebbpa (112137666): CREB-binding protein [K04498; EC 2.3.1.48]
ep300b (112146043): histone acetyltransferase p300 isoform X1 [K04498; EC 2.3.1.48]
crebbpb (112146808): CREB binding protein b isoform X1 [K04498; EC 2.3.1.48]
ep300a (112153984): histone acetyltransferase p300 isoform X1 [K04498; EC 2.3.1.48]
tfdp1a (112154954): transcription factor Dp-1a [K04683]
112140744: probable histone deacetylase 1-B [K06067; EC 3.5.1.98]
112148948: histone deacetylase 1 isoform X1 [K06067; EC 3.5.1.98]
112157922: histone deacetylase 2 [K06067; EC 3.5.1.98]
112137899: ubiquitin-conjugating enzyme E2 2 isoform X2 [K06689; EC 2.3.2.23]
ube2d4 (112148489): ubiquitin-conjugating enzyme E2 D4 isoform X1 [K06689; EC 2.3.2.23]
ube2d2 (112153051): ubiquitin-conjugating enzyme E2 D2 isoform X1 [K06689; EC 2.3.2.23]
112160339: ubiquitin-conjugating enzyme E2 D2 [K06689; EC 2.3.2.23]
112162099: ubiquitin-conjugating enzyme E2 D4 [K06689; EC 2.3.2.23]
bap1 (112145576): ubiquitin carboxyl-terminal hydrolase BAP1 isoform X1 [K08588; EC 3.4.19.12]
yy1a (112145411): transcriptional repressor protein YY1a [K09201]
yy1b (112157993): transcriptional repressor protein YY1b isoform X1 [K09201]
e2f6 (112158264): transcription factor E2F6 isoform X1 [K09390]
foxk1 (112137191): forkhead box protein K1 isoform X1 [K09404]
foxk2b (112146437): forkhead box protein K2 [K09404]
112154433: forkhead box protein K2 [K09404]
ogt.1 (112153091): UDP-N-acetylglucosamine--peptide N-acetylglucosaminyltransferase 110 kDa subunit isoform X1 [K09667; EC 2.4.1.255]
kdm2aa (112137427): lysine (K)-specific demethylase 2Aa isoform X1 [K10276; EC 1.14.11.27]
kdm2ba (112148273): lysine (K)-specific demethylase 2Ba isoform X1 [K10276; EC 1.14.11.27]
112152128: lysine-specific demethylase 2B isoform X6 [K10276; EC 1.14.11.27]
kdm2ab (112153468): lysine-specific demethylase 2A [K10276; EC 1.14.11.27]
kdm2bb (112163128): lysine-specific demethylase 2B isoform X1 [K10276; EC 1.14.11.27]
rnf2 (112144447): E3 ubiquitin-protein ligase RING2 isoform X1 [K10695; EC 2.3.2.27]
112162579: E3 ubiquitin-protein ligase RING2-A [K10695; EC 2.3.2.27]
rbb4l (112152890): histone-binding protein RBBP7 isoform X3 [K10752]
rbbp4 (112159371): histone-binding protein RBBP4 [K10752]
ezh2 (112152487): histone-lysine N-methyltransferase EZH2 isoform X1 [K11430; EC 2.1.1.356]
cbx2 (112146132): chromobox protein homolog 2 [K11451]
112154269: chromobox protein homolog 2 [K11451]
cbx4 (112146829): E3 SUMO-protein ligase CBX4 [K11452; EC 2.3.2.-]
112157484: E3 SUMO-protein ligase CBX4 [K11452; EC 2.3.2.-]
cbx6a (112137111): chromobox protein 6 [K11453]
cbx7a (112146795): chromobox homolog 7a isoform X1 [K11454]
cbx7b (112153985): chromobox protein homolog 8 isoform X1 [K11454]
cbx8a (112146501): chromobox protein homolog 8a [K11455]
cbx8b (112157483): chromobox protein homolog 8b [K11455]
112136368: polyhomeotic-like protein 1 isoform X1 [K11456]
phc1 (112143645): polyhomeotic-like protein 1 isoform X1 [K11456]
phc2a (112140869): polyhomeotic-like protein 2 [K11457]
phc2b (112145804): polyhomeotic-like protein 2b isoform X1 [K11457]
phc3b (112152483): polyhomeotic-like protein 3 isoform X1 [K11458]
bmi1a (112151600): polycomb complex protein BMI-1-A [K11459]
112156904: polycomb group RING finger protein 2 [K11460]
112144029: polycomb protein SCMH1 isoform X1 [K11461]
eed (112156856): polycomb protein eed isoform X1 [K11462]
112146215: polycomb protein suz12-A [K11463]
suz12b (112157213): polycomb protein suz12-B isoform X1 [K11463]
112150452: sex comb on midleg-like protein 2 isoform X4 [K11465]
scml2 (112161047): polycomb protein SCMH1 isoform X3 [K11465]
phf1 (112136579): PHD finger protein 1 [K11467]
112152389: YY1-associated factor 2 [K11468]
yaf2 (112158420): YY1-associated factor 2 [K11468]
rybpb (112145084): RING1 and YY1-binding protein B [K11469]
pcgf6 (112162230): polycomb group RING finger protein 6 [K11470]
asxl2 (112142297): putative Polycomb group protein ASXL2 isoform X1 [K11471]
asxl1 (112159367): putative Polycomb group protein ASXL1 [K11471]
jarid2b (112160067): protein Jumonji [K11478]
aurkb (112147920): aurora kinase B [K11479; EC 2.7.11.1]
mtf2 (112144240): metal-response element-binding transcription factor 2 [K11485]
phf19 (112141383): PHD finger protein 19 isoform X1 [K11486]
pcgf1 (112145603): polycomb group RING finger protein 1 isoform X1 [K11487]
112137855: polycomb group RING finger protein 3 [K11488]
112162218: polycomb group RING finger protein 5-A [K11489]
cbx3a (112137214): chromobox protein homolog 3a [K11586]
cbx3b (112143944): chromobox protein homolog 3b [K11586]
dcaf7 (112146367): DDB1- and CUL4-associated factor 7 [K11805]
usp7 (112146085): ubiquitin carboxyl-terminal hydrolase 7 isoform X1 [K11838; EC 3.4.19.12]
usp45 (112143891): ubiquitin carboxyl-terminal hydrolase 45 [K11844; EC 3.4.19.12]
usp16 (112149428): LOW QUALITY PROTEIN: ubiquitin carboxyl-terminal hydrolase 16 [K11844; EC 3.4.19.12]
tex10 (112143202): pre-rRNA-processing protein IPI1 [K14827]
wdr5 (112162885): WD repeat-containing protein 5 [K14963]
hcfc1a (112145112): host cell factor 1a [K14966]
ezh1 (112146093): histone-lysine N-methyltransferase EZH1 [K17451; EC 2.1.1.356]
112140051: zinc finger protein aebp2 [K17452]
aebp2 (112152673): zinc finger protein AEBP2 isoform X1 [K17452]
auts2a (112143019): autism susceptibility gene 2 protein homolog isoform X1 [K23214]
bcor (112154882): BCL-6 corepressor isoform X1 [K23215]
112156614: methyl-CpG-binding domain protein 5 [K23219]
mgaa (112147463): MAX dimerization protein MGA a isoform X6 [K23399]
magl (112157694): MAX gene-associated protein [K23399]
bcorl1 (112153156): BCL-6 corepressor-like protein 1 isoform X1 [K26199]
fbrs (112154064): autism susceptibility gene 2 protein homolog isoform X1 [K26253]
fbrsl1 (112148010): autism susceptibility gene 2 protein isoform X1 [K26254]
lcor (112157349): ligand-dependent corepressor isoform X1 [K26260]
sfmbt1 (112145208): scm-like with four MBT domains protein 1 isoform X1 [K26269]
sfmbt2 (112156282): scm-like with four MBT domains protein 2 isoform X1 [K26269]
mbd6 (112159130): methyl-CpG-binding domain protein 5 [K26585]

This pathway is Polycomb repressive complex - Oryzias melastigma (Indian medaka).
KEGG pathway oml03083
Class: Genetic Information Processing > Chromosome
